Organism: Asarcornis scutulata. Proteins placed by automatic annotation (unreviewed entries).

Sub-pathway: D-fructose 6-phosphate from N-acetylneuraminate
Step 4 of 5: N-acetylglucosamine-6-phosphate deacetylase (EC 3.5.1.25). Genes: Amdhd2 (ASASCU_R03422, A0A7K7KK64)
  N-acetyl-D-glucosamine 6-phosphate + H2O = D-glucosamine 6-phosphate + acetate [RHEA:22936]

Pathway: N-acetylneuraminate degradation (amino-sugar metabolism) in Asarcornis scutulata.
